A KEGG organism pathway
Organism: Thioflavicoccus mobilis (Prokaryotes > Bacteria > other Gammaproteobacteria > Thioflavicoccus)
Genes are placed on KEGG's reference pathway by orthology. The organism may not use every step.

Reactions:
- Palmitoyl-CoA => Hexadecanoic acid. Palmitoyl-CoA + H2O <=> CoA + Hexadecanoic acid (R01274, EC 3.1.2.2, 3.1.2.-). Catalysed by acyl-CoA thioesterase I: Thimo_1566, Thimo_1151; acyl-CoA thioesterase: Thimo_1598.
- Stearoyl-CoA => Oleoyl-CoA. Stearoyl-CoA + 2 Ferrocytochrome b5 + Oxygen + 2 H+ <=> Oleoyl-CoA + 2 Ferricytochrome b5 + 2 H2O (R02222, EC 1.14.19.1). Catalysed by stearoyl-CoA desaturase (Delta-9 desaturase): Thimo_2469.
- Palmitoyl-CoA => Palmitoleoyl-CoA. Palmitoyl-CoA + 2 Ferrocytochrome b5 + Oxygen + 2 H+ <=> Palmitoleoyl-CoA + 2 Ferricytochrome b5 + 2 H2O (R12173, EC 1.14.19.1). Catalysed by stearoyl-CoA desaturase (Delta-9 desaturase): Thimo_2469.

The pathway described above: Biosynthesis of unsaturated fatty acids - Thioflavicoccus mobilis
KEGG pathway tmb01040
Class: Metabolism > Lipid metabolism
